Protein homeostasis > ubiquitin-proteasome system > ubiquitin-fold protein deconjugation > SUMO deconjugation > protease (SPF)
Oryza sativa ssp. japonica, MapMan bin assignment (PLAZA 5.0)

Identifier: 19.2.3.2.2
Parent bin: Protein homeostasis > ubiquitin-proteasome system > ubiquitin-fold protein deconjugation > SUMO deconjugation

Genes assigned to this bin (1):
- LOC4338081 (probable ubiquitin-like-specific protease 2B)
